Organism: Thermincola potens JR, genome GCF_000092945.1 (Clostridia); 15 of 20 orthologous groups of one pathway present.

- PurF, Glutamine phosphoribosylpyrophosphate amidotransferase (COG0034; EC 2.4.2.14): THERJR_RS04165 (WP_013119715.1, 484 aa)
- PurD, Phosphoribosylamine-glycine ligase (COG0151; EC 6.3.4.13): THERJR_RS02555 (WP_013119403.1, 409 aa), THERJR_RS04185 (WP_013119719.1, 422 aa)
- PurN, Folate-dependent phosphoribosylglycinamide formyltransferase (COG0299; EC 2.1.2.2): THERJR_RS04175 (WP_013119717.1, 203 aa)
- PurL1, Phosphoribosylformylglycinamidine (FGAM) synthase, synthetase domain (COG0046; EC 6.3.5.3): THERJR_RS04140 (WP_013119710.1, 1257 aa)
- PurL2, Phosphoribosylformylglycinamidine (FGAM) synthase, glutamine amidotransferase domain (COG0047; EC 6.3.5.3): THERJR_RS04140 (WP_013119710.1, 1257 aa)
- PurM, Phosphoribosylaminoimidazole (AIR) synthetase (COG0150; EC 6.3.3.1): THERJR_RS04170 (WP_013119716.1, 353 aa)
- PurK, Phosphoribosylaminoimidazole carboxylase (NCAIR synthetase) (COG0026; EC 6.3.4.18): THERJR_RS00145 (WP_013118949.1, 394 aa)
- PurE, Phosphoribosylcarboxyaminoimidazole (NCAIR) mutase (COG0041; EC 5.4.99.18): THERJR_RS04150 (WP_013119712.1, 173 aa)
- PurC, Phosphoribosylaminoimidazole-succinocarboxamide (SAICAR) synthase (COG0152; EC 6.3.2.6): THERJR_RS04160 (WP_041587973.1, 237 aa)
- PurB, Adenylosuccinate lyase (COG0015; EC 4.3.2.2): THERJR_RS04155 (WP_013119713.1, 430 aa)
- PurH, Phosphoribosylaminoimidazolecarboxamide formyltransferase (AICAR transformylase) (COG0138; EC 2.1.2.3): THERJR_RS04180 (WP_013119718.1, 514 aa)
- PurA, Adenylosuccinate synthase (COG0104; EC 6.3.4.4): THERJR_RS14950 (WP_013121788.1, 427 aa)
- GuaB, IMP dehydrogenase/GMP reductase (COG0516; EC 1.1.1.205): THERJR_RS06685 (WP_013120197.1, 484 aa)
- GuaA1, GMP synthase, glutamine amidotransferase domain (COG0518; EC 6.3.5.2): THERJR_RS03945 (WP_013119675.1, 513 aa), THERJR_RS04585 (WP_013119798.1, 236 aa)
- GuaA2, GMP synthase, PP-ATPase domain/subunit (COG0519; EC 6.3.5.2): THERJR_RS03945 (WP_013119675.1, 513 aa)
Not found in this genome: PurT (COG0027), PurU (COG0788), PurS (COG1828), PurP (COG1759), PurO (COG3363)

Pathway or system: Purine biosynthesis.
